EMBL GEMs Saccharomonospora viridis DSM 43017: Glycine and Serine Metabolism
Organism: Saccharomonospora viridis DSM 43017
9 reactions and 14 genes.
The model file names no subsystems; reactions are grouped by the subsystem or pathway that their identifiers have in BiGG, VMH, KEGG or MetaCyc, so a group may be only a fragment of its pathway.

- NADP+ + D-Serine <=> 2-Aminomalonate semialdehyde + H+ + NADPH in the cytosol. D-serine dehydrogenase, encoded by WP_012795778.1.
- NADP+ + L-Serine <=> 2-Aminomalonate semialdehyde + H+ + NADPH in the cytosol. L-serine dehydrogenase (EC 1.1.1.276), encoded by WP_012795778.1.
- ATP + (R)-Glycerate => D-Glycerate 2-phosphate + ADP + H+ in the cytosol. Glycerate kinase (EC 2.7.1.31), encoded by WP_015785658.1.
- 3-Phospho-D-glycerate + NAD+ => 3-Phosphohydroxypyruvate + H+ + NADH in the cytosol. Phosphoglycerate dehydrogenase (EC 1.1.1.95), encoded by WP_012796380.1 or WP_015785882.1 or WP_015787493.1.
- 3-Phosphohydroxypyruvate + L-Glutamate => 2-Oxoglutarate + O-Phospho-L-serine in the cytosol. Phosphoserine transaminase (EC 2.6.1.52), encoded by WP_015787660.1.
- H2O + O-Phospho-L-serine => Phosphate + L-Serine in the cytosol. Phosphoserine phosphatase (L-serine) (EC 3.1.3.3), encoded by WP_012795794.1 or WP_015787220.1 or WP_015787482.1.
- L-Serine + 5,6,7,8-Tetrahydrofolate <=> Glycine + H2O + 5,10-Methylenetetrahydrofolate in the cytosol. Glycine hydroxymethyltransferase, reversible (EC 2.1.2.1), encoded by WP_015785697.1.
- Acetyl-CoA + Glycine <=> L-2-Amino-3-oxobutanoate + CoA in the cytosol. Glycine C-acetyltransferase (EC 2.3.1.37), no gene assigned.
- L-Serine => Ammonium + Pyruvate in the cytosol. L-serine deaminase (EC 4.3.1.19), encoded by WP_015785470.1 or WP_015786222.1 or WP_015787467.1 or WP_015788005.1.

Genes: WP_012795778.1, WP_015785697.1, WP_015785658.1, WP_012796380.1, WP_015785882.1, WP_015787493.1, WP_015787660.1, WP_012795794.1, WP_015787220.1, WP_015787482.1, WP_015785470.1, WP_015786222.1, WP_015787467.1, WP_015788005.1